A KEGG organism pathway
Organism: Pseudolactococcus carnosus (Prokaryotes > Bacteria > Bacilli > Pseudolactococcus)
The steps and any description are KEGG's general ones. This genome's genes are matched to them by orthology.

## Genes
- BHS00_08260: D-alanine--D-alanine ligase A [K01921; EC 6.3.2.4]
- BHS00_06420: alanine racemase [K01775; EC 5.1.1.1]
- BHS00_08220: UDP-N-acetylmuramoyl-tripeptide--D-alanyl-D-alanine ligase [K01929; EC 6.3.2.10]
- BHS00_06300: phospho-N-acetylmuramoyl-pentapeptide-transferase [K01000; EC 2.7.8.13]
- BHS00_01490: undecaprenyldiphospho-muramoylpentapeptide beta-N-acetylglucosaminyltransferase [K02563; EC 2.4.1.227]
- BHS00_06735: D-alanyl-D-alanine carboxypeptidase [K07260; EC 3.4.17.14]

Name of this pathway: Vancomycin resistance - Pseudolactococcus carnosus
KEGG pathway lcar01502
Class: Human Diseases > Drug resistance: antimicrobial
